Organism: Pisum sativum
Source: MapMan bin assignment (PLAZA 5.0)

Genes assigned to this bin (1):
- Psat5g072040

MapMan bin: Chromatin organisation > post-translational histone modification > histone lysine methylation > class-I histone methyltransferase activities > PRC2 histone methylation complex > associated protein factors > chromatin-silencing modulator (ALP2)
Identifier: 12.3.3.2.1.2.5
Parent bin: Chromatin organisation > post-translational histone modification > histone lysine methylation > class-I histone methyltransferase activities > PRC2 histone methylation complex > associated protein factors
